(R)-pantothenate biosynthesis in Fusarium langsethiae

Class: Cofactor biosynthesis. Proteins placed by automatic annotation (unreviewed entries).

Sub-pathway: (R)-pantoate from 3-methyl-2-oxobutanoate
Step 1 of 2: 3-methyl-2-oxobutanoate hydroxymethyltransferase (EC 2.1.2.11). Genes: FLAG1_05578 (A0A0M9EXC4)
  (6R)-5,10-methylene-5,6,7,8-tetrahydrofolate + 3-methyl-2-oxobutanoate + H2O = 2-dehydropantoate + (6S)-5,6,7,8-tetrahydrofolate [RHEA:11824]

Sub-pathway: (R)-pantothenate from (R)-pantoate and beta-alanine
Step 1 of 1: pantoate--beta-alanine ligase (AMP-forming) (EC 6.3.2.1). Genes: FLAG1_06632 (A0A0M9EVJ6)
  (R)-pantoate + beta-alanine + ATP = (R)-pantothenate + AMP + diphosphate + H(+) [RHEA:10912]
